EMBL GEMs Mycobacterium chubuense NBB4: Methionine Metabolism
Organism: Mycobacterium chubuense NBB4
19 reactions and 14 genes.
The model file names no subsystems; reactions are grouped by the subsystem or pathway that their identifiers have in BiGG, VMH, KEGG or MetaCyc, so a group may be only a fragment of its pathway.

reaction | equation | compartment | EC | gene rule | PMID
HSERTA: Homoserine O trans acetylase | Acetyl-CoA + L-Homoserine <=> Coenzyme A + O Acetyl L homoserine | cytosol | 2.3.1.31 | WP_014814449.1 | -
AHSERL2: O acetylhomoserine  thiol  lyase | Hydrogen sulfide + O Acetyl L homoserine => Acetate + H+ + L-Homocysteine | cytosol | 2.5.1.49 | WP_014815128.1 | -
AHCi: Adenosylhomocysteinase | S-Adenosyl-L-homocysteine + H2O <=> Adenosine + L-Homocysteine | cytosol | 3.3.1.1 | WP_041782670.1 | -
CYSTS: Cystathionine beta synthase | L-Homocysteine + L-Serine => L-Cystathionine + H2O | cytosol | 4.2.1.22 | WP_014817282.1 | -
CYSTGL: Cystathionine g lyase | L-Cystathionine + H2O => 2-Oxobutanoate + L-Cysteine + Ammonium | cytosol | 4.4.1.1 | WP_014815128.1 | -
METB1: Metb1 | L-Cysteine + O Acetyl L homoserine => Acetate + L-Cystathionine + H+ | cytosol | 2.5.1.48 | WP_014815128.1 | -
CYSTL: Cystathionine b-lyase | L-Cystathionine + H2O => L-Homocysteine + Ammonium + Pyruvate | cytosol | 4.4.1.8 | WP_014814450.1 or WP_014815128.1 | -
HCYSMT: Homocysteine S-methyltransferase | S-Adenosyl-L-methionine + L-Homocysteine => S-Adenosyl-L-homocysteine + H+ + L-Methionine | cytosol | 2.1.1.10 | WP_014813930.1 | -
METAT: Methionine adenosyltransferase | ATP + H2O + L-Methionine => S-Adenosyl-L-methionine + Phosphate + Diphosphate | cytosol | 2.5.1.6 | WP_014815659.1 | -
METOX1s: Methionine oxidation (spontaneous) | Hydrogen peroxide + L-Methionine => H2O + L-Methionine Sulfoxide | cytosol | - | none (spontaneous) | -
METSOXR1: L-methionine-S-oxide reductase | L-Methionine Sulfoxide + Reduced thioredoxin => H2O + L-Methionine + Oxidized thioredoxin | cytosol | 1.8.4.14 | WP_014818207.1 or WP_014818208.1 | -
METOX2s: Methionine oxidation 2 (spontaneous) | Hydrogen peroxide + L-Methionine => H2O + L-methionine-R-sulfoxide | cytosol | - | none (spontaneous) | -
METSOXR2: L-methionine-R-sulfoxide reductase | L-methionine-R-sulfoxide + Reduced thioredoxin => H2O + L-Methionine + Oxidized thioredoxin | cytosol | 1.8.4.14 | WP_014815446.1 or WP_014818207.1 | -
METS: Methionine synthase | 5-Methyltetrahydrofolate + L-Homocysteine => H+ + L-Methionine + 5,6,7,8-Tetrahydrofolate | cytosol | 2.1.1.13 | WP_014816353.1 or WP_014818329.1 | -
METS_1: METS | 5-Methyltetrahydrofolate + L-Homocysteine => L-Methionine + 5,6,7,8-Tetrahydrofolate | cytosol | 2.1.1.13 | WP_014816353.1 | -
SHSL1: O-succinylhomoserine lyase (L-cysteine) | L-Cysteine + O-Succinyl-L-homoserine => L-Cystathionine + H+ + Succinate | cytosol | 2.5.1.48 | WP_014815128.1 or (WP_014813768.1 and WP_014817278.1) | -
HSST: Homoserine O-succinyltransferase | L-Homoserine + Succinyl-CoA => Coenzyme A + O-Succinyl-L-homoserine | cytosol | 2.3.1.46 | - | -
SHSL2r: O-succinylhomoserine lyase (H2S) | Hydrogen sulfide + O-Succinyl-L-homoserine => H+ + L-Homocysteine + Succinate | cytosol | 2.5.1.48 | WP_014815128.1 | -
SHSL4r: O succinylhomoserine lyase  elimination   reversible | H2O + O-Succinyl-L-homoserine => 2-Oxobutanoate + H+ + Ammonium + Succinate | cytosol | 4.2.99.9 | WP_014815128.1 or (WP_014813768.1 and WP_014817278.1) | -

Genes: WP_041782670.1, WP_014815128.1, WP_014814450.1, WP_014817282.1, WP_014813930.1, WP_014814449.1, WP_014815659.1, WP_014816353.1, WP_014818329.1, WP_014818207.1, WP_014818208.1, WP_014815446.1, WP_014813768.1, WP_014817278.1